N-acetylmuramate degradation in Evansella caseinilytica

Class: Amino-sugar metabolism. Proteins placed by automatic annotation (unreviewed entries).

Member: N-acetylmuramic acid 6-phosphate etherase (EC 4.2.1.126). Genes: murQ (SAMN05421736_12114, A0A1H3UFJ5)
  N-acetyl-D-muramate 6-phosphate + H2O = N-acetyl-D-glucosamine 6-phosphate + (R)-lactate [RHEA:26410]
